One subsystem of AGORA2 Herbaspirillum huttiense subsp putei IAM 15032, a genome-scale metabolic model of Herbaspirillum huttiense subsp putei IAM 15032, version 2.01: 119 reactions and 41 genes (part 1 of 3).
Reactions are grouped by the subsystem they have in other AGORA2 strains.

1. 2-methylpropionyl-ACPmalonyl-[acyl-carrier-protein] C-acyltransferase (decarboxylating), EC 2.3.1.41
   2-methylpropionyl-ACP,isobutyryl-ACP + proton + Malonyl-[acyl-carrier protein] → 4-methyl-3-oxo-pentanoyl-ACP + acyl carrier protein + Carbon dioxide  (cytoplasm)
   Genes: Herbaspirillum_huttiense_subsp_putei_IAM_15032__.RAST.CDS.2885 and Herbaspirillum_huttiense_subsp_putei_IAM_15032__.RAST.CDS.2881

2. 4-methyl-3-oxo-pentanoyl-ACPNADP+ oxidoreductase, EC 1.1.1.100
   4-methyl-3-oxo-pentanoyl-ACP + proton + Nicotinamide adenine dinucleotide phosphate - reduced ⇌ 4-methyl-3-hydroxy-pentanoyl-ACP + Nicotinamide adenine dinucleotide phosphate  (cytoplasm)
   Genes: Herbaspirillum_huttiense_subsp_putei_IAM_15032__.RAST.CDS.3227 or Herbaspirillum_huttiense_subsp_putei_IAM_15032__.RAST.CDS.4712 or Herbaspirillum_huttiense_subsp_putei_IAM_15032__.RAST.CDS.452 or Herbaspirillum_huttiense_subsp_putei_IAM_15032__.RAST.CDS.1893 or Herbaspirillum_huttiense_subsp_putei_IAM_15032__.RAST.CDS.1908 or Herbaspirillum_huttiense_subsp_putei_IAM_15032__.RAST.CDS.2883 or Herbaspirillum_huttiense_subsp_putei_IAM_15032__.RAST.CDS.4010 or Herbaspirillum_huttiense_subsp_putei_IAM_15032__.RAST.CDS.1212 or Herbaspirillum_huttiense_subsp_putei_IAM_15032__.RAST.CDS.2428 or Herbaspirillum_huttiense_subsp_putei_IAM_15032__.RAST.CDS.1818 or Herbaspirillum_huttiense_subsp_putei_IAM_15032__.RAST.CDS.1123 or Herbaspirillum_huttiense_subsp_putei_IAM_15032__.RAST.CDS.1360 or Herbaspirillum_huttiense_subsp_putei_IAM_15032__.RAST.CDS.1683 or Herbaspirillum_huttiense_subsp_putei_IAM_15032__.RAST.CDS.5078 or Herbaspirillum_huttiense_subsp_putei_IAM_15032__.RAST.CDS.345 or Herbaspirillum_huttiense_subsp_putei_IAM_15032__.RAST.CDS.5330 or Herbaspirillum_huttiense_subsp_putei_IAM_15032__.RAST.CDS.1775 or Herbaspirillum_huttiense_subsp_putei_IAM_15032__.RAST.CDS.1897 or Herbaspirillum_huttiense_subsp_putei_IAM_15032__.RAST.CDS.2518 or Herbaspirillum_huttiense_subsp_putei_IAM_15032__.RAST.CDS.1773 or Herbaspirillum_huttiense_subsp_putei_IAM_15032__.RAST.CDS.1240 or Herbaspirillum_huttiense_subsp_putei_IAM_15032__.RAST.CDS.2427

3. acyl-[acyl-carrier-protein] synthetase  (n-C12:0), EC 6.2.1.20
   acyl carrier protein + ATP + laurate → AMP + Dodecanoyl-ACP (n-C12:0ACP) + Diphosphate  (cytoplasm)

4. 3-oxoacyl-[acyl-carrier-protein] synthase (n-C14:0), EC 2.3.1.41
   Dodecanoyl-ACP (n-C12:0ACP) + proton + Malonyl-[acyl-carrier protein] → 3-Oxotetradecanoyl-[acyl-carrier protein] + acyl carrier protein + Carbon dioxide  (cytoplasm)
   Genes: Herbaspirillum_huttiense_subsp_putei_IAM_15032__.RAST.CDS.2885 and Herbaspirillum_huttiense_subsp_putei_IAM_15032__.RAST.CDS.2881

5. 3-oxoacyl-[acyl-carrier-protein] reductase (n-C14:0), EC 1.1.1.100
   3-Oxotetradecanoyl-[acyl-carrier protein] + proton + Nicotinamide adenine dinucleotide phosphate - reduced ⇌ (R)-3-Hydroxytetradecanoyl-[acyl-carrier protein] + Nicotinamide adenine dinucleotide phosphate  (cytoplasm)
   Genes: Herbaspirillum_huttiense_subsp_putei_IAM_15032__.RAST.CDS.1893 or Herbaspirillum_huttiense_subsp_putei_IAM_15032__.RAST.CDS.452 or Herbaspirillum_huttiense_subsp_putei_IAM_15032__.RAST.CDS.4712 or Herbaspirillum_huttiense_subsp_putei_IAM_15032__.RAST.CDS.3227 or Herbaspirillum_huttiense_subsp_putei_IAM_15032__.RAST.CDS.1123 or Herbaspirillum_huttiense_subsp_putei_IAM_15032__.RAST.CDS.2428 or Herbaspirillum_huttiense_subsp_putei_IAM_15032__.RAST.CDS.1818 or Herbaspirillum_huttiense_subsp_putei_IAM_15032__.RAST.CDS.4010 or Herbaspirillum_huttiense_subsp_putei_IAM_15032__.RAST.CDS.1212 or Herbaspirillum_huttiense_subsp_putei_IAM_15032__.RAST.CDS.1908 or Herbaspirillum_huttiense_subsp_putei_IAM_15032__.RAST.CDS.2883 or Herbaspirillum_huttiense_subsp_putei_IAM_15032__.RAST.CDS.5078 or Herbaspirillum_huttiense_subsp_putei_IAM_15032__.RAST.CDS.1683 or Herbaspirillum_huttiense_subsp_putei_IAM_15032__.RAST.CDS.1360 or Herbaspirillum_huttiense_subsp_putei_IAM_15032__.RAST.CDS.2427 or Herbaspirillum_huttiense_subsp_putei_IAM_15032__.RAST.CDS.1240 or Herbaspirillum_huttiense_subsp_putei_IAM_15032__.RAST.CDS.1773 or Herbaspirillum_huttiense_subsp_putei_IAM_15032__.RAST.CDS.2518 or Herbaspirillum_huttiense_subsp_putei_IAM_15032__.RAST.CDS.1897 or Herbaspirillum_huttiense_subsp_putei_IAM_15032__.RAST.CDS.345 or Herbaspirillum_huttiense_subsp_putei_IAM_15032__.RAST.CDS.5330 or Herbaspirillum_huttiense_subsp_putei_IAM_15032__.RAST.CDS.1775

6. 3-methylbutanoyl-ACPmalonyl-[acyl-carrier-protein] C-acyltransferase (decarboxylating), EC 2.3.1.41
   3-methylbutanoyl-ACP,isovaleryl-ACP + proton + Malonyl-[acyl-carrier protein] → 5-methyl-3-oxo-hexanoyl-ACP + acyl carrier protein + Carbon dioxide  (cytoplasm)
   Genes: Herbaspirillum_huttiense_subsp_putei_IAM_15032__.RAST.CDS.2881 and Herbaspirillum_huttiense_subsp_putei_IAM_15032__.RAST.CDS.2885

7. 5-methyl-3-oxo-hexanoyl-ACPNADP+ oxidoreductase, EC 1.1.1.100
   5-methyl-3-oxo-hexanoyl-ACP + proton + Nicotinamide adenine dinucleotide phosphate - reduced ⇌ 5-methyl-3-hydroxy-hexanoyl-ACP + Nicotinamide adenine dinucleotide phosphate  (cytoplasm)
   Genes: Herbaspirillum_huttiense_subsp_putei_IAM_15032__.RAST.CDS.1893 or Herbaspirillum_huttiense_subsp_putei_IAM_15032__.RAST.CDS.452 or Herbaspirillum_huttiense_subsp_putei_IAM_15032__.RAST.CDS.3227 or Herbaspirillum_huttiense_subsp_putei_IAM_15032__.RAST.CDS.4712 or Herbaspirillum_huttiense_subsp_putei_IAM_15032__.RAST.CDS.2428 or Herbaspirillum_huttiense_subsp_putei_IAM_15032__.RAST.CDS.1818 or Herbaspirillum_huttiense_subsp_putei_IAM_15032__.RAST.CDS.1123 or Herbaspirillum_huttiense_subsp_putei_IAM_15032__.RAST.CDS.1908 or Herbaspirillum_huttiense_subsp_putei_IAM_15032__.RAST.CDS.2883 or Herbaspirillum_huttiense_subsp_putei_IAM_15032__.RAST.CDS.1212 or Herbaspirillum_huttiense_subsp_putei_IAM_15032__.RAST.CDS.4010 or Herbaspirillum_huttiense_subsp_putei_IAM_15032__.RAST.CDS.1683 or Herbaspirillum_huttiense_subsp_putei_IAM_15032__.RAST.CDS.5078 or Herbaspirillum_huttiense_subsp_putei_IAM_15032__.RAST.CDS.1360 or Herbaspirillum_huttiense_subsp_putei_IAM_15032__.RAST.CDS.1240 or Herbaspirillum_huttiense_subsp_putei_IAM_15032__.RAST.CDS.1773 or Herbaspirillum_huttiense_subsp_putei_IAM_15032__.RAST.CDS.2518 or Herbaspirillum_huttiense_subsp_putei_IAM_15032__.RAST.CDS.2427 or Herbaspirillum_huttiense_subsp_putei_IAM_15032__.RAST.CDS.5330 or Herbaspirillum_huttiense_subsp_putei_IAM_15032__.RAST.CDS.345 or Herbaspirillum_huttiense_subsp_putei_IAM_15032__.RAST.CDS.1775 or Herbaspirillum_huttiense_subsp_putei_IAM_15032__.RAST.CDS.1897

8. 5-methyl-3-hydroxy-hexanoyl-ACP hydro-lyase, EC 4.2.1.59
   5-methyl-3-hydroxy-hexanoyl-ACP → 5-methyl-trans-hex-2-enoyl-ACP + Water  (cytoplasm)

9. 5-methyl-trans-hex-2-enoyl-ACPNAD+ oxidoreductase (A-specific), EC 1.3.1.9
   5-methyl-trans-hex-2-enoyl-ACP + proton + Nicotinamide adenine dinucleotide - reduced → 5-methyl-hexanoyl-ACP + Nicotinamide adenine dinucleotide  (cytoplasm)
   Genes: Herbaspirillum_huttiense_subsp_putei_IAM_15032__.RAST.CDS.3857

10. 5-methyl-hexanoyl-ACPmalonyl-[acyl-carrier-protein] C-acyltransferase (decarboxylating), EC 2.3.1.41
   5-methyl-hexanoyl-ACP + proton + Malonyl-[acyl-carrier protein] → 7-methyl-3-oxo-octanoyl-ACP + acyl carrier protein + Carbon dioxide  (cytoplasm)
   Genes: Herbaspirillum_huttiense_subsp_putei_IAM_15032__.RAST.CDS.2885 and Herbaspirillum_huttiense_subsp_putei_IAM_15032__.RAST.CDS.2881

11. 7-methyl-3-oxo-octanoyl-ACPNADP+ oxidoreductase, EC 1.1.1.100
   7-methyl-3-oxo-octanoyl-ACP + proton + Nicotinamide adenine dinucleotide phosphate - reduced ⇌ 7-methyl-3-hydroxy-octanoyl-ACP + Nicotinamide adenine dinucleotide phosphate  (cytoplasm)
   Genes: Herbaspirillum_huttiense_subsp_putei_IAM_15032__.RAST.CDS.452 or Herbaspirillum_huttiense_subsp_putei_IAM_15032__.RAST.CDS.1893 or Herbaspirillum_huttiense_subsp_putei_IAM_15032__.RAST.CDS.3227 or Herbaspirillum_huttiense_subsp_putei_IAM_15032__.RAST.CDS.4712 or Herbaspirillum_huttiense_subsp_putei_IAM_15032__.RAST.CDS.2428 or Herbaspirillum_huttiense_subsp_putei_IAM_15032__.RAST.CDS.1818 or Herbaspirillum_huttiense_subsp_putei_IAM_15032__.RAST.CDS.1123 or Herbaspirillum_huttiense_subsp_putei_IAM_15032__.RAST.CDS.1908 or Herbaspirillum_huttiense_subsp_putei_IAM_15032__.RAST.CDS.2883 or Herbaspirillum_huttiense_subsp_putei_IAM_15032__.RAST.CDS.4010 or Herbaspirillum_huttiense_subsp_putei_IAM_15032__.RAST.CDS.1212 or Herbaspirillum_huttiense_subsp_putei_IAM_15032__.RAST.CDS.1683 or Herbaspirillum_huttiense_subsp_putei_IAM_15032__.RAST.CDS.5078 or Herbaspirillum_huttiense_subsp_putei_IAM_15032__.RAST.CDS.1360 or Herbaspirillum_huttiense_subsp_putei_IAM_15032__.RAST.CDS.2518 or Herbaspirillum_huttiense_subsp_putei_IAM_15032__.RAST.CDS.1773 or Herbaspirillum_huttiense_subsp_putei_IAM_15032__.RAST.CDS.1240 or Herbaspirillum_huttiense_subsp_putei_IAM_15032__.RAST.CDS.2427 or Herbaspirillum_huttiense_subsp_putei_IAM_15032__.RAST.CDS.345 or Herbaspirillum_huttiense_subsp_putei_IAM_15032__.RAST.CDS.5330 or Herbaspirillum_huttiense_subsp_putei_IAM_15032__.RAST.CDS.1775 or Herbaspirillum_huttiense_subsp_putei_IAM_15032__.RAST.CDS.1897

12. 7-methyl-3-hydroxy-octanoyl-ACP hydro-lyase, EC 4.2.1.59
   7-methyl-3-hydroxy-octanoyl-ACP → 7-methyl-trans-oct-2-enoyl-ACP + Water  (cytoplasm)

13. 7-methyl-trans-oct-2-enoyl-ACPNAD+ oxidoreductase (A-specific), EC 1.3.1.9
   7-methyl-trans-oct-2-enoyl-ACP + proton + Nicotinamide adenine dinucleotide - reduced → 7-methyl-octanoyl-ACP + Nicotinamide adenine dinucleotide  (cytoplasm)
   Genes: Herbaspirillum_huttiense_subsp_putei_IAM_15032__.RAST.CDS.3857

14. 7-methyl-octanoyl-ACPmalonyl-[acyl-carrier-protein] C-acyltransferase (decarboxylating), EC 2.3.1.41
   7-methyl-octanoyl-ACP + proton + Malonyl-[acyl-carrier protein] → 9-methyl-3-oxo-decanoyl-ACP + acyl carrier protein + Carbon dioxide  (cytoplasm)
   Genes: Herbaspirillum_huttiense_subsp_putei_IAM_15032__.RAST.CDS.2885 and Herbaspirillum_huttiense_subsp_putei_IAM_15032__.RAST.CDS.2881

15. 9-methyl-3-oxo-decanoyl-ACPNADP+ oxidoreductase, EC 1.1.1.100
   9-methyl-3-oxo-decanoyl-ACP + proton + Nicotinamide adenine dinucleotide phosphate - reduced ⇌ 9-methyl-3-hydroxy-decanoyl-ACP + Nicotinamide adenine dinucleotide phosphate  (cytoplasm)
   Genes: Herbaspirillum_huttiense_subsp_putei_IAM_15032__.RAST.CDS.1123 or Herbaspirillum_huttiense_subsp_putei_IAM_15032__.RAST.CDS.1818 or Herbaspirillum_huttiense_subsp_putei_IAM_15032__.RAST.CDS.2428 or Herbaspirillum_huttiense_subsp_putei_IAM_15032__.RAST.CDS.4010 or Herbaspirillum_huttiense_subsp_putei_IAM_15032__.RAST.CDS.1212 or Herbaspirillum_huttiense_subsp_putei_IAM_15032__.RAST.CDS.2883 or Herbaspirillum_huttiense_subsp_putei_IAM_15032__.RAST.CDS.1908 or Herbaspirillum_huttiense_subsp_putei_IAM_15032__.RAST.CDS.1893 or Herbaspirillum_huttiense_subsp_putei_IAM_15032__.RAST.CDS.452 or Herbaspirillum_huttiense_subsp_putei_IAM_15032__.RAST.CDS.4712 or Herbaspirillum_huttiense_subsp_putei_IAM_15032__.RAST.CDS.3227 or Herbaspirillum_huttiense_subsp_putei_IAM_15032__.RAST.CDS.2427 or Herbaspirillum_huttiense_subsp_putei_IAM_15032__.RAST.CDS.1240 or Herbaspirillum_huttiense_subsp_putei_IAM_15032__.RAST.CDS.1773 or Herbaspirillum_huttiense_subsp_putei_IAM_15032__.RAST.CDS.2518 or Herbaspirillum_huttiense_subsp_putei_IAM_15032__.RAST.CDS.1897 or Herbaspirillum_huttiense_subsp_putei_IAM_15032__.RAST.CDS.5330 or Herbaspirillum_huttiense_subsp_putei_IAM_15032__.RAST.CDS.345 or Herbaspirillum_huttiense_subsp_putei_IAM_15032__.RAST.CDS.1775 or Herbaspirillum_huttiense_subsp_putei_IAM_15032__.RAST.CDS.5078 or Herbaspirillum_huttiense_subsp_putei_IAM_15032__.RAST.CDS.1683 or Herbaspirillum_huttiense_subsp_putei_IAM_15032__.RAST.CDS.1360

16. 9-methyl-3-hydroxy-decanoyl-ACP hydro-lyase, EC 4.2.1.59
   9-methyl-3-hydroxy-decanoyl-ACP → 9-methyl-trans-dec-2-enoyl-ACP + Water  (cytoplasm)

17. 9-methyl-trans-dec-2-enoyl-ACPNAD+ oxidoreductase (A-specific), EC 1.3.1.9
   9-methyl-trans-dec-2-enoyl-ACP + proton + Nicotinamide adenine dinucleotide - reduced → 9-methyl-decanoyl-ACP + Nicotinamide adenine dinucleotide  (cytoplasm)
   Genes: Herbaspirillum_huttiense_subsp_putei_IAM_15032__.RAST.CDS.3857

18. 9-methyl-decanoyl-ACPmalonyl-[acyl-carrier-protein] C-acyltransferase (decarboxylating), EC 2.3.1.41
   9-methyl-decanoyl-ACP + proton + Malonyl-[acyl-carrier protein] → 11-methyl-3-oxo-dodecanoyl-ACP + acyl carrier protein + Carbon dioxide  (cytoplasm)
   Genes: Herbaspirillum_huttiense_subsp_putei_IAM_15032__.RAST.CDS.2881 and Herbaspirillum_huttiense_subsp_putei_IAM_15032__.RAST.CDS.2885

19. 11-methyl-3-oxo-dodecanoyl-ACPNADP+ oxidoreductase, EC 1.1.1.100
   11-methyl-3-oxo-dodecanoyl-ACP + proton + Nicotinamide adenine dinucleotide phosphate - reduced ⇌ 11-methyl-3-hydroxy-dodecanoyl-ACP + Nicotinamide adenine dinucleotide phosphate  (cytoplasm)
   Genes: Herbaspirillum_huttiense_subsp_putei_IAM_15032__.RAST.CDS.2428 or Herbaspirillum_huttiense_subsp_putei_IAM_15032__.RAST.CDS.1818 or Herbaspirillum_huttiense_subsp_putei_IAM_15032__.RAST.CDS.1123 or Herbaspirillum_huttiense_subsp_putei_IAM_15032__.RAST.CDS.1908 or Herbaspirillum_huttiense_subsp_putei_IAM_15032__.RAST.CDS.2883 or Herbaspirillum_huttiense_subsp_putei_IAM_15032__.RAST.CDS.1212 or Herbaspirillum_huttiense_subsp_putei_IAM_15032__.RAST.CDS.4010 or Herbaspirillum_huttiense_subsp_putei_IAM_15032__.RAST.CDS.452 or Herbaspirillum_huttiense_subsp_putei_IAM_15032__.RAST.CDS.1893 or Herbaspirillum_huttiense_subsp_putei_IAM_15032__.RAST.CDS.3227 or Herbaspirillum_huttiense_subsp_putei_IAM_15032__.RAST.CDS.4712 or Herbaspirillum_huttiense_subsp_putei_IAM_15032__.RAST.CDS.1773 or Herbaspirillum_huttiense_subsp_putei_IAM_15032__.RAST.CDS.2518 or Herbaspirillum_huttiense_subsp_putei_IAM_15032__.RAST.CDS.1240 or Herbaspirillum_huttiense_subsp_putei_IAM_15032__.RAST.CDS.2427 or Herbaspirillum_huttiense_subsp_putei_IAM_15032__.RAST.CDS.5330 or Herbaspirillum_huttiense_subsp_putei_IAM_15032__.RAST.CDS.1775 or Herbaspirillum_huttiense_subsp_putei_IAM_15032__.RAST.CDS.345 or Herbaspirillum_huttiense_subsp_putei_IAM_15032__.RAST.CDS.1897 or Herbaspirillum_huttiense_subsp_putei_IAM_15032__.RAST.CDS.1683 or Herbaspirillum_huttiense_subsp_putei_IAM_15032__.RAST.CDS.5078 or Herbaspirillum_huttiense_subsp_putei_IAM_15032__.RAST.CDS.1360

20. 11-methyl-3-hydroxy-dodecanoyl-ACP hydro-lyase, EC 4.2.1.59
   11-methyl-3-hydroxy-dodecanoyl-ACP → 11-methyl-trans-dodec-2-enoyl-ACP + Water  (cytoplasm)

21. 11-methyl-trans-dodec-2-enoyl-ACPNAD+ oxidoreductase (A-specific), EC 1.3.1.9
   11-methyl-trans-dodec-2-enoyl-ACP + proton + Nicotinamide adenine dinucleotide - reduced → 11-methyl-dodecanoyl-ACP + Nicotinamide adenine dinucleotide  (cytoplasm)
   Genes: Herbaspirillum_huttiense_subsp_putei_IAM_15032__.RAST.CDS.3857

22. 11-methyl-dodecanoyl-ACPmalonyl-[acyl-carrier-protein] C-acyltransferase (decarboxylating), EC 2.3.1.41
   11-methyl-dodecanoyl-ACP + proton + Malonyl-[acyl-carrier protein] → 13-methyl-3-oxo-tetra-decanoyl-ACP + acyl carrier protein + Carbon dioxide  (cytoplasm)
   Genes: Herbaspirillum_huttiense_subsp_putei_IAM_15032__.RAST.CDS.2881 and Herbaspirillum_huttiense_subsp_putei_IAM_15032__.RAST.CDS.2885

23. 13-methyl-3-oxo-tetra-decanoyl-ACPNADP+ oxidoreductase, EC 1.1.1.100
   13-methyl-3-oxo-tetra-decanoyl-ACP + proton + Nicotinamide adenine dinucleotide phosphate - reduced ⇌ 13-methyl-3-hydroxy-tetra-decanoyl-ACP + Nicotinamide adenine dinucleotide phosphate  (cytoplasm)
   Genes: Herbaspirillum_huttiense_subsp_putei_IAM_15032__.RAST.CDS.452 or Herbaspirillum_huttiense_subsp_putei_IAM_15032__.RAST.CDS.1893 or Herbaspirillum_huttiense_subsp_putei_IAM_15032__.RAST.CDS.4712 or Herbaspirillum_huttiense_subsp_putei_IAM_15032__.RAST.CDS.3227 or Herbaspirillum_huttiense_subsp_putei_IAM_15032__.RAST.CDS.1123 or Herbaspirillum_huttiense_subsp_putei_IAM_15032__.RAST.CDS.1818 or Herbaspirillum_huttiense_subsp_putei_IAM_15032__.RAST.CDS.2428 or Herbaspirillum_huttiense_subsp_putei_IAM_15032__.RAST.CDS.4010 or Herbaspirillum_huttiense_subsp_putei_IAM_15032__.RAST.CDS.1212 or Herbaspirillum_huttiense_subsp_putei_IAM_15032__.RAST.CDS.2883 or Herbaspirillum_huttiense_subsp_putei_IAM_15032__.RAST.CDS.1908 or Herbaspirillum_huttiense_subsp_putei_IAM_15032__.RAST.CDS.5078 or Herbaspirillum_huttiense_subsp_putei_IAM_15032__.RAST.CDS.1683 or Herbaspirillum_huttiense_subsp_putei_IAM_15032__.RAST.CDS.1360 or Herbaspirillum_huttiense_subsp_putei_IAM_15032__.RAST.CDS.2427 or Herbaspirillum_huttiense_subsp_putei_IAM_15032__.RAST.CDS.2518 or Herbaspirillum_huttiense_subsp_putei_IAM_15032__.RAST.CDS.1773 or Herbaspirillum_huttiense_subsp_putei_IAM_15032__.RAST.CDS.1240 or Herbaspirillum_huttiense_subsp_putei_IAM_15032__.RAST.CDS.1897 or Herbaspirillum_huttiense_subsp_putei_IAM_15032__.RAST.CDS.5330 or Herbaspirillum_huttiense_subsp_putei_IAM_15032__.RAST.CDS.1775 or Herbaspirillum_huttiense_subsp_putei_IAM_15032__.RAST.CDS.345

24. 13-methyl-3-hydroxy-tetra-decanoyl-ACP hydro-lyase, EC 4.2.1.59
   13-methyl-3-hydroxy-tetra-decanoyl-ACP → 13-methyl-trans-tetra-dec-2-enoyl-ACP + Water  (cytoplasm)

25. 13-methyl-trans-tetra-dec-2-enoyl-ACPNAD+ oxidoreductase (A-specific), EC 1.3.1.9
   13-methyl-trans-tetra-dec-2-enoyl-ACP + proton + Nicotinamide adenine dinucleotide - reduced → 13-methyl-tetra-decanoyl-ACP + Nicotinamide adenine dinucleotide  (cytoplasm)
   Genes: Herbaspirillum_huttiense_subsp_putei_IAM_15032__.RAST.CDS.3857

26. 13-methyl-tetra-decanoyl-ACPmalonyl-[acyl-carrier-protein] C-acyltransferase (decarboxylating), EC 2.3.1.41
   13-methyl-tetra-decanoyl-ACP + proton + Malonyl-[acyl-carrier protein] → 15-methyl-3-oxo-hexa-decanoyl-ACP + acyl carrier protein + Carbon dioxide  (cytoplasm)
   Genes: Herbaspirillum_huttiense_subsp_putei_IAM_15032__.RAST.CDS.2885 and Herbaspirillum_huttiense_subsp_putei_IAM_15032__.RAST.CDS.2881

27. 15-methyl-3-oxo-hexa-decanoyl-ACPNADP+ oxidoreductase, EC 1.1.1.100
   15-methyl-3-oxo-hexa-decanoyl-ACP + proton + Nicotinamide adenine dinucleotide phosphate - reduced ⇌ 15-methyl-3-hydroxy-hexa-decanoyl-ACP + Nicotinamide adenine dinucleotide phosphate  (cytoplasm)
   Genes: Herbaspirillum_huttiense_subsp_putei_IAM_15032__.RAST.CDS.4010 or Herbaspirillum_huttiense_subsp_putei_IAM_15032__.RAST.CDS.1212 or Herbaspirillum_huttiense_subsp_putei_IAM_15032__.RAST.CDS.1908 or Herbaspirillum_huttiense_subsp_putei_IAM_15032__.RAST.CDS.2883 or Herbaspirillum_huttiense_subsp_putei_IAM_15032__.RAST.CDS.1123 or Herbaspirillum_huttiense_subsp_putei_IAM_15032__.RAST.CDS.2428 or Herbaspirillum_huttiense_subsp_putei_IAM_15032__.RAST.CDS.1818 or Herbaspirillum_huttiense_subsp_putei_IAM_15032__.RAST.CDS.4712 or Herbaspirillum_huttiense_subsp_putei_IAM_15032__.RAST.CDS.3227 or Herbaspirillum_huttiense_subsp_putei_IAM_15032__.RAST.CDS.452 or Herbaspirillum_huttiense_subsp_putei_IAM_15032__.RAST.CDS.1893 or Herbaspirillum_huttiense_subsp_putei_IAM_15032__.RAST.CDS.1897 or Herbaspirillum_huttiense_subsp_putei_IAM_15032__.RAST.CDS.5330 or Herbaspirillum_huttiense_subsp_putei_IAM_15032__.RAST.CDS.1775 or Herbaspirillum_huttiense_subsp_putei_IAM_15032__.RAST.CDS.345 or Herbaspirillum_huttiense_subsp_putei_IAM_15032__.RAST.CDS.2427 or Herbaspirillum_huttiense_subsp_putei_IAM_15032__.RAST.CDS.2518 or Herbaspirillum_huttiense_subsp_putei_IAM_15032__.RAST.CDS.1773 or Herbaspirillum_huttiense_subsp_putei_IAM_15032__.RAST.CDS.1240 or Herbaspirillum_huttiense_subsp_putei_IAM_15032__.RAST.CDS.1360 or Herbaspirillum_huttiense_subsp_putei_IAM_15032__.RAST.CDS.5078 or Herbaspirillum_huttiense_subsp_putei_IAM_15032__.RAST.CDS.1683

28. 15-methyl-3-hydroxy-hexa-decanoyl-ACP hydro-lyase, EC 4.2.1.59
   15-methyl-3-hydroxy-hexa-decanoyl-ACP → 15-methyl-trans-hexa-dec-2-enoyl-ACP + Water  (cytoplasm)

29. 15-methyl-trans-hexa-dec-2-enoyl-ACPNAD+ oxidoreductase (A-specific), EC 1.3.1.9
   15-methyl-trans-hexa-dec-2-enoyl-ACP + proton + Nicotinamide adenine dinucleotide - reduced → 15-methyl-hexa-decanoyl-ACP + Nicotinamide adenine dinucleotide  (cytoplasm)
   Genes: Herbaspirillum_huttiense_subsp_putei_IAM_15032__.RAST.CDS.3857

30. 4-methyl-3-oxo-hexanoyl-ACPmalonyl-[acyl-carrier-protein] C-acyltransferase (decarboxylating), EC 2.3.1.41
   2-methylbutanoyl-ACP,2-methylbutyryl-ACP + proton + Malonyl-[acyl-carrier protein] → 4-methyl-3-oxo-hexanoyl-ACP + acyl carrier protein + Carbon dioxide  (cytoplasm)
   Genes: Herbaspirillum_huttiense_subsp_putei_IAM_15032__.RAST.CDS.2885 and Herbaspirillum_huttiense_subsp_putei_IAM_15032__.RAST.CDS.2881

31. 4-methyl-3-oxo-hexanoyl-ACPNADP+ oxidoreductase, EC 1.1.1.100
   4-methyl-3-oxo-hexanoyl-ACP + proton + Nicotinamide adenine dinucleotide phosphate - reduced ⇌ 4-methyl-3-hydroxy-hexanoyl-ACP + Nicotinamide adenine dinucleotide phosphate  (cytoplasm)
   Genes: Herbaspirillum_huttiense_subsp_putei_IAM_15032__.RAST.CDS.5078 or Herbaspirillum_huttiense_subsp_putei_IAM_15032__.RAST.CDS.1683 or Herbaspirillum_huttiense_subsp_putei_IAM_15032__.RAST.CDS.1360 or Herbaspirillum_huttiense_subsp_putei_IAM_15032__.RAST.CDS.2427 or Herbaspirillum_huttiense_subsp_putei_IAM_15032__.RAST.CDS.2518 or Herbaspirillum_huttiense_subsp_putei_IAM_15032__.RAST.CDS.1773 or Herbaspirillum_huttiense_subsp_putei_IAM_15032__.RAST.CDS.1240 or Herbaspirillum_huttiense_subsp_putei_IAM_15032__.RAST.CDS.1897 or Herbaspirillum_huttiense_subsp_putei_IAM_15032__.RAST.CDS.5330 or Herbaspirillum_huttiense_subsp_putei_IAM_15032__.RAST.CDS.1775 or Herbaspirillum_huttiense_subsp_putei_IAM_15032__.RAST.CDS.345 or Herbaspirillum_huttiense_subsp_putei_IAM_15032__.RAST.CDS.452 or Herbaspirillum_huttiense_subsp_putei_IAM_15032__.RAST.CDS.1893 or Herbaspirillum_huttiense_subsp_putei_IAM_15032__.RAST.CDS.4712 or Herbaspirillum_huttiense_subsp_putei_IAM_15032__.RAST.CDS.3227 or Herbaspirillum_huttiense_subsp_putei_IAM_15032__.RAST.CDS.1123 or Herbaspirillum_huttiense_subsp_putei_IAM_15032__.RAST.CDS.1818 or Herbaspirillum_huttiense_subsp_putei_IAM_15032__.RAST.CDS.2428 or Herbaspirillum_huttiense_subsp_putei_IAM_15032__.RAST.CDS.1212 or Herbaspirillum_huttiense_subsp_putei_IAM_15032__.RAST.CDS.4010 or Herbaspirillum_huttiense_subsp_putei_IAM_15032__.RAST.CDS.1908 or Herbaspirillum_huttiense_subsp_putei_IAM_15032__.RAST.CDS.2883

32. 4-methyl-3-hydroxy-hexanoyl-ACP hydro-lyase, EC 4.2.1.59
   4-methyl-3-hydroxy-hexanoyl-ACP → 4-methyl-trans-hex-2-enoyl-ACP + Water  (cytoplasm)

33. 4-methyl-trans-hex-2-enoyl-ACPNAD+ oxidoreductase (A-specific), EC 1.3.1.9
   4-methyl-trans-hex-2-enoyl-ACP + proton + Nicotinamide adenine dinucleotide - reduced → 4-methyl-hexanoyl-ACP + Nicotinamide adenine dinucleotide  (cytoplasm)
   Genes: Herbaspirillum_huttiense_subsp_putei_IAM_15032__.RAST.CDS.3857

34. 4-methyl-hexanoyl-ACPmalonyl-[acyl-carrier-protein] C-acyltransferase (decarboxylating), EC 2.3.1.41
   4-methyl-hexanoyl-ACP + proton + Malonyl-[acyl-carrier protein] → 6-methyl-3-oxo-octanoyl-ACP + acyl carrier protein + Carbon dioxide  (cytoplasm)
   Genes: Herbaspirillum_huttiense_subsp_putei_IAM_15032__.RAST.CDS.2885 and Herbaspirillum_huttiense_subsp_putei_IAM_15032__.RAST.CDS.2881

35. 6-methyl-3-oxo-octanoyl-ACPNADP+ oxidoreductase, EC 1.1.1.100
   6-methyl-3-oxo-octanoyl-ACP + proton + Nicotinamide adenine dinucleotide phosphate - reduced ⇌ 6-methyl-3-hydroxy-octanoyl-ACP + Nicotinamide adenine dinucleotide phosphate  (cytoplasm)
   Genes: Herbaspirillum_huttiense_subsp_putei_IAM_15032__.RAST.CDS.1897 or Herbaspirillum_huttiense_subsp_putei_IAM_15032__.RAST.CDS.1775 or Herbaspirillum_huttiense_subsp_putei_IAM_15032__.RAST.CDS.5330 or Herbaspirillum_huttiense_subsp_putei_IAM_15032__.RAST.CDS.345 or Herbaspirillum_huttiense_subsp_putei_IAM_15032__.RAST.CDS.2427 or Herbaspirillum_huttiense_subsp_putei_IAM_15032__.RAST.CDS.1240 or Herbaspirillum_huttiense_subsp_putei_IAM_15032__.RAST.CDS.1773 or Herbaspirillum_huttiense_subsp_putei_IAM_15032__.RAST.CDS.2518 or Herbaspirillum_huttiense_subsp_putei_IAM_15032__.RAST.CDS.1360 or Herbaspirillum_huttiense_subsp_putei_IAM_15032__.RAST.CDS.5078 or Herbaspirillum_huttiense_subsp_putei_IAM_15032__.RAST.CDS.1683 or Herbaspirillum_huttiense_subsp_putei_IAM_15032__.RAST.CDS.1212 or Herbaspirillum_huttiense_subsp_putei_IAM_15032__.RAST.CDS.4010 or Herbaspirillum_huttiense_subsp_putei_IAM_15032__.RAST.CDS.1908 or Herbaspirillum_huttiense_subsp_putei_IAM_15032__.RAST.CDS.2883 or Herbaspirillum_huttiense_subsp_putei_IAM_15032__.RAST.CDS.1123 or Herbaspirillum_huttiense_subsp_putei_IAM_15032__.RAST.CDS.2428 or Herbaspirillum_huttiense_subsp_putei_IAM_15032__.RAST.CDS.1818 or Herbaspirillum_huttiense_subsp_putei_IAM_15032__.RAST.CDS.4712 or Herbaspirillum_huttiense_subsp_putei_IAM_15032__.RAST.CDS.3227 or Herbaspirillum_huttiense_subsp_putei_IAM_15032__.RAST.CDS.1893 or Herbaspirillum_huttiense_subsp_putei_IAM_15032__.RAST.CDS.452

36. 6-methyl-3-hydroxy-octanoyl-ACP hydro-lyase, EC 4.2.1.59
   6-methyl-3-hydroxy-octanoyl-ACP → 6-methyl-trans-oct-2-enoyl-ACP + Water  (cytoplasm)

37. 6-methyl-trans-oct-2-enoyl-ACPNAD+ oxidoreductase (A-specific), EC 1.3.1.9
   6-methyl-trans-oct-2-enoyl-ACP + proton + Nicotinamide adenine dinucleotide - reduced → 6-methyl-octanoyl-ACP + Nicotinamide adenine dinucleotide  (cytoplasm)
   Genes: Herbaspirillum_huttiense_subsp_putei_IAM_15032__.RAST.CDS.3857

38. 6-methyl-octanoyl-ACPmalonyl-[acyl-carrier-protein] C-acyltransferase (decarboxylating), EC 2.3.1.41
   6-methyl-octanoyl-ACP + proton + Malonyl-[acyl-carrier protein] → 8-methyl-3-oxo-decanoyl-ACP + acyl carrier protein + Carbon dioxide  (cytoplasm)
   Genes: Herbaspirillum_huttiense_subsp_putei_IAM_15032__.RAST.CDS.2885 and Herbaspirillum_huttiense_subsp_putei_IAM_15032__.RAST.CDS.2881

39. 8-methyl-3-oxo-decanoyl-ACPNADP+ oxidoreductase, EC 1.1.1.100
   8-methyl-3-oxo-decanoyl-ACP + proton + Nicotinamide adenine dinucleotide phosphate - reduced ⇌ 8-methyl-3-hydroxy-decanoyl-ACP + Nicotinamide adenine dinucleotide phosphate  (cytoplasm)
   Genes: Herbaspirillum_huttiense_subsp_putei_IAM_15032__.RAST.CDS.1893 or Herbaspirillum_huttiense_subsp_putei_IAM_15032__.RAST.CDS.452 or Herbaspirillum_huttiense_subsp_putei_IAM_15032__.RAST.CDS.4712 or Herbaspirillum_huttiense_subsp_putei_IAM_15032__.RAST.CDS.3227 or Herbaspirillum_huttiense_subsp_putei_IAM_15032__.RAST.CDS.1123 or Herbaspirillum_huttiense_subsp_putei_IAM_15032__.RAST.CDS.2428 or Herbaspirillum_huttiense_subsp_putei_IAM_15032__.RAST.CDS.1818 or Herbaspirillum_huttiense_subsp_putei_IAM_15032__.RAST.CDS.1212 or Herbaspirillum_huttiense_subsp_putei_IAM_15032__.RAST.CDS.4010 or Herbaspirillum_huttiense_subsp_putei_IAM_15032__.RAST.CDS.1908 or Herbaspirillum_huttiense_subsp_putei_IAM_15032__.RAST.CDS.2883 or Herbaspirillum_huttiense_subsp_putei_IAM_15032__.RAST.CDS.5078 or Herbaspirillum_huttiense_subsp_putei_IAM_15032__.RAST.CDS.1683 or Herbaspirillum_huttiense_subsp_putei_IAM_15032__.RAST.CDS.1360 or Herbaspirillum_huttiense_subsp_putei_IAM_15032__.RAST.CDS.2427 or Herbaspirillum_huttiense_subsp_putei_IAM_15032__.RAST.CDS.1240 or Herbaspirillum_huttiense_subsp_putei_IAM_15032__.RAST.CDS.2518 or Herbaspirillum_huttiense_subsp_putei_IAM_15032__.RAST.CDS.1773 or Herbaspirillum_huttiense_subsp_putei_IAM_15032__.RAST.CDS.1897 or Herbaspirillum_huttiense_subsp_putei_IAM_15032__.RAST.CDS.5330 or Herbaspirillum_huttiense_subsp_putei_IAM_15032__.RAST.CDS.345 or Herbaspirillum_huttiense_subsp_putei_IAM_15032__.RAST.CDS.1775

Subsystem: Fatty acid synthesis